Protein modification > phosphorylation > protein serine/threonine phosphatase superfamily > PPM/PP2C Mn/Mg-dependent phosphatase families > clade F phosphatase
Aquilegia oxysepala, MapMan bin assignment (PLAZA 5.0)

Identifier: 18.4.25.2.6
Parent bin: Protein modification > phosphorylation > protein serine/threonine phosphatase superfamily > PPM/PP2C Mn/Mg-dependent phosphatase families

Genes assigned to this bin (7):
Aqoxy6G00774, Aqoxy5G02317, Aqoxy4G00715, Aqoxy5G04209, Aqoxy1G02345, Aqoxy7G02931, Aqoxy7G02559
